# RNA polymerase - Lelliottia amnigena
KEGG pathway laz03020
Organism: Lelliottia amnigena (Prokaryotes > Bacteria > Enterobacteria > Lelliottia)
Projected from a reference pathway through KEGG orthologs, so not all of it need apply to this organism.
Class: Genetic Information Processing > Transcription

[Genes]
A8A57_01200: DNA-directed RNA polymerase subunit beta [K03043; EC 2.7.7.6]
A8A57_01205: DNA-directed RNA polymerase subunit beta' [K03046; EC 2.7.7.6]
A8A57_19395: DNA-directed RNA polymerase subunit alpha [K03040; EC 2.7.7.6]
A8A57_00585: DNA-directed RNA polymerase subunit omega [K03060; EC 2.7.7.6]
